# Coenzyme metabolism > tetrahydrofolate metabolism > gamma-glutamyl hydrolase (GGH)

Organism: Lotus japonicus
Source: MapMan bin assignment (MapMan store resource 543)

Genes assigned to this bin (2):
- lotjagi1g1v0441900
- lotjagi3g1v0262100

Identifier: 7.5.8
Parent bin: Coenzyme metabolism > tetrahydrofolate metabolism
